Thiamine diphosphate biosynthesis in Saonia flava

Class: Cofactor biosynthesis. Proteins placed by automatic annotation (unreviewed entries).

Sub-pathway: thiamine diphosphate from thiamine phosphate
Step 1 of 1: thiamine-phosphate kinase (EC 2.7.4.16). Genes: thiL (GGR42_002053, A0A846QTR6)
  thiamine phosphate + ATP = thiamine diphosphate + ADP [RHEA:15913]
